# N-Glycan biosynthesis - Cynara cardunculus var. scolymus (artichoke)
KEGG pathway ccav00510
Organism: Cynara cardunculus var. scolymus (artichoke) (Eukaryotes > Plants > Eudicots > Daisy family)
Projected from a reference pathway through KEGG orthologs, so not all of it need apply to this organism.
Class: Metabolism > Glycan biosynthesis and metabolism

[N-glycan precursor biosynthesis (module M00055, complete in this genome)]
Step 1: Dolichyl phosphate => N-Acetyl-D-glucosaminyldiphosphodolichol. UDP-N-acetyl-alpha-D-glucosamine + Dolichyl phosphate <=> UMP + N-Acetyl-D-glucosaminyldiphosphodolichol (R05969, EC 2.7.8.15). Catalysed by UDP-N-acetylglucosamine--dolichyl-phosphate N-acetylglucosaminephosphotransferase: 112521221.
Step 2: N-Acetyl-D-glucosaminyldiphosphodolichol => N,N'-Chitobiosyldiphosphodolichol. UDP-N-acetyl-D-glucosamine + N-Acetyl-D-glucosaminyldiphosphodolichol <=> UDP + N,N'-Chitobiosyldiphosphodolichol (R05970, EC 2.4.1.141). Catalysed by beta-1,4-N-acetylglucosaminyltransferase: 112505704; beta-1,4-N-acetylglucosaminyltransferase: 112509841.
Step 3: N,N'-Chitobiosyldiphosphodolichol => (GlcNAc)2 (Man)1 (PP-Dol)1. GDP-D-mannose + N,N'-Chitobiosyldiphosphodolichol <=> GDP + G00003 (R05972, EC 2.4.1.142). Catalysed by beta-1,4-mannosyltransferase: 112507769.
Step 4: (GlcNAc)2 (Man)1 (PP-Dol)1 => (GlcNAc)2 (Man)2 (PP-Dol)1. GDP-D-mannose + G00003 <=> GDP + G00004 (R05973, EC 2.4.1.132). Catalysed by alpha-1,3/alpha-1,6-mannosyltransferase: LOC112507996 (112507996).
Step 5: (GlcNAc)2 (Man)2 (PP-Dol)1 => (GlcNAc)2 (Man)3 (PP-Dol)1. GDP-D-mannose + G00004 <=> GDP + G00005 (R06238, EC 2.4.1.257). Catalysed by alpha-1,3/alpha-1,6-mannosyltransferase: LOC112507996.
Step 6: (GlcNAc)2 (Man)3 (PP-Dol)1 => (GlcNAc)2 (Man)4 (PP-Dol)1. G00005 + GDP-D-mannose <=> G10526 + GDP (R06127, EC 2.4.1.131). Catalysed by alpha-1,2-mannosyltransferase: 112517745.
Step 7: (GlcNAc)2 (Man)4 (PP-Dol)1 => (GlcNAc)2 (Man)5 (PP-Dol)1. G10526 + GDP-D-mannose <=> G00006 + GDP (R06128, EC 2.4.1.131). Catalysed by alpha-1,2-mannosyltransferase: 112517745.
Step 8: (GlcNAc)2 (Man)5 (PP-Dol)1 => (GlcNAc)2 (Man)6 (PP-Dol)1. Dolichyl phosphate D-mannose + G00006 <=> Dolichyl phosphate + G10595 (R06258, EC 2.4.1.258). Catalysed by alpha-1,3-mannosyltransferase: 112513534.
Step 9: (GlcNAc)2 (Man)6 (PP-Dol)1 => (GlcNAc)2 (Man)7 (PP-Dol)1. Dolichyl phosphate D-mannose + G10595 <=> Dolichyl phosphate + G10596 (R06259, EC 2.4.1.259). Catalysed by alpha-1,2-mannosyltransferase: 112500233.
Step 10: (GlcNAc)2 (Man)7 (PP-Dol)1 => (GlcNAc)2 (Man)8 (PP-Dol)1. Dolichyl phosphate D-mannose + G10596 <=> Dolichyl phosphate + G10597 (R06260, EC 2.4.1.260). Catalysed by alpha-1,6-mannosyltransferase: 112522500.
Step 11: (GlcNAc)2 (Man)8 (PP-Dol)1 => (GlcNAc)2 (Man)9 (PP-Dol)1. Dolichyl phosphate D-mannose + G10597 <=> Dolichyl phosphate + G00007 (R06261, EC 2.4.1.261). Catalysed by alpha-1,2-mannosyltransferase: 112500233.
Step 12: From the substrate of step 1: Dolichyl phosphate => Dolichyl beta-D-glucosyl phosphate. UDP-glucose + Dolichyl phosphate <=> UDP + Dolichyl beta-D-glucosyl phosphate (R01005, EC 2.4.1.117). Catalysed by dolichyl-phosphate beta-glucosyltransferase: 112508478, 112514051.
Step 13: Dolichyl beta-D-glucosyl phosphate + (GlcNAc)2 (Man)9 (PP-Dol)1 => (Glc)1 (GlcNAc)2 (Man)9 (PP-Dol)1. Dolichyl D-glucosyl phosphate + G00007 <=> Dolichyl phosphate + G10598 (R06262, EC 2.4.1.267). Catalysed by alpha-1,3-glucosyltransferase: 112519850.
Step 14: (Glc)1 (GlcNAc)2 (Man)9 (PP-Dol)1 => (Glc)2 (GlcNAc)2 (Man)9 (PP-Dol)1. Dolichyl D-glucosyl phosphate + G10598 <=> Dolichyl phosphate + G10599 (R06263, EC 2.4.1.265). Catalysed by alpha-1,3-glucosyltransferase: 112528715.
Step 15: (Glc)2 (GlcNAc)2 (Man)9 (PP-Dol)1 => (Glc)3 (GlcNAc)2 (Man)9 (PP-Dol)1. Dolichyl D-glucosyl phosphate + G10599 <=> Dolichyl phosphate + G00008 (R06264, EC 2.4.1.256). Catalysed by alpha-1,2-glucosyltransferase: 112522659.

[N-glycan precursor trimming (module M00073, complete in this genome)]
Step 1: (Glc)3 (GlcNAc)2 (Man)9 (Asn)1 => (Glc)2 (GlcNAc)2 (Man)9 (Asn)1. H2O + G00009 <=> beta-D-Glucose + G00171 (R05979, EC 3.2.1.106). Catalysed by mannosyl-oligosaccharide glucosidase: 112527654.
Step 2: (Glc)2 (GlcNAc)2 (Man)9 (Asn)1 => (Glc)1 (GlcNAc)2 (Man)9 (Asn)1. H2O + G00171 <=> D-Glucose + G00010 (R05980, EC 3.2.1.207). Catalysed by mannosyl-oligosaccharide alpha-1,3-glucosidase: 112503558.
Step 3: (Glc)1 (GlcNAc)2 (Man)9 (Asn)1 => (GlcNAc)2 (Man)9 (Asn)1. H2O + G00010 <=> D-Glucose + G00011 (R05981, EC 3.2.1.207). Catalysed by mannosyl-oligosaccharide alpha-1,3-glucosidase: 112503558.
Step 4: (GlcNAc)2 (Man)9 (Asn)1 => (GlcNAc)2 (Man)8 (Asn)1. H2O + G00011 <=> D-Mannose + G10694 (R06722, EC 3.2.1.209). Catalysed by endoplasmic reticulum Man9GlcNAc2 1,2-alpha-mannosidase: 112526325.
Step 5: (GlcNAc)2 (Man)8 (Asn)1 => (GlcNAc)2 (Man)5 (Asn)1. G10694 + 3 H2O <=> G00012 + 3 D-Mannose (R12479, EC 3.2.1.113). Catalysed by mannosyl-oligosaccharide alpha-1,2-mannosidase: 112510025, 112516576.

[Further reactions]
* (GlcNAc)3 (Man)5 (Asn)1 => (GlcNAc)3 (Man)3 (Asn)1. G00013 + 2 H2O <=> G00014 + 2 alpha-D-Mannose (R05984, EC 3.2.1.114). Catalysed by alpha-mannosidase II: 112523600.
* (GlcNAc)3 (Man)3 (Asn)1 => (GlcNAc)4 (Man)3 (Asn)1. UDP-N-acetyl-D-glucosamine + G00014 <=> UDP + G00015 (R05985, EC 2.4.1.143). Catalysed by alpha-1,6-mannosyl-glycoprotein beta-1,2-N-acetylglucosaminyltransferase: 112508227.
* (GlcNAc)4 (Man)3 (Asn)1 => (GlcNAc)5 (Man)3 (Asn)1. UDP-N-acetyl-D-glucosamine + G00015 <=> UDP + G00019 (R05986, EC 2.4.1.144). Catalysed by beta-1,4-mannosyl-glycoprotein beta-1,4-N-acetylglucosaminyltransferase: 112501467, 112507383, 112513654, 112515716, 112525195, 112528289, 112516107, 112515349.
* (Glc)3 (GlcNAc)2 (Man)9 (PP-Dol)1 + Protein asparagine => Dolichyl diphosphate + (Glc)3 (GlcNAc)2 (Man)9 (Asn)1. Protein asparagine + G00008 <=> Dolichyl diphosphate + G00009 (R05976, EC 2.4.99.18). Catalysed by dolichyl-diphosphooligosaccharide---protein glycosyltransferase: LOC112524641 (112524641), LOC112508650 (112508650), LOC112517131 (112517131); dolichyl-diphosphooligosaccharide---protein glycosyltransferase subunit 1 (ribophorin I): LOC112509847 (112509847), LOC112518234 (112518234); dolichyl-diphosphooligosaccharide---protein glycosyltransferase subunit 2 (ribophorin II): LOC112506604 (112506604), LOC112513514 (112513514); dolichyl-diphosphooligosaccharide---protein glycosyltransferase subunit DAD1/OST2: 112501748, 112527877; dolichyl-diphosphooligosaccharide---protein glycosyltransferase subunit DDOST/WBP1: LOC112515307 (112515307); dolichyl-diphosphooligosaccharide---protein glycosyltransferase subunit MAGT1/TUSC3: LOC112523409 (112523409), LOC112519119 (112519119); oligosaccharyltransferase complex subunit OSTC: 112502695; transmembrane protein 258: LOC112500864 (112500864).
* Dolichol => Dolichyl phosphate. CTP + Dolichol <=> CDP + Dolichyl phosphate (R01018, EC 2.7.1.108). Catalysed by dolichol kinase: 112519481.
* GDP-mannose + Dolichyl phosphate => Dolichyl phosphate D-mannose. GDP-mannose + Dolichyl phosphate <=> GDP + Dolichyl phosphate D-mannose (R01009, EC 2.4.1.83). Catalysed by dolichol-phosphate mannosyltransferase: 112509414; dolichol phosphate-mannose biosynthesis regulatory protein: 112528132; dolichol-phosphate mannosyltransferase subunit 3: 112512678, 112526707.
* (GlcNAc)2 (Man)5 (Asn)1 => (GlcNAc)3 (Man)5 (Asn)1. UDP-N-acetyl-D-glucosamine + G00012 <=> UDP + G00013 (R05983, EC 2.4.1.101). Catalysed by alpha-1,3-mannosyl-glycoprotein beta-1,2-N-acetylglucosaminyltransferase: 112527204, 112522664.
* Dolichyl diphosphate => Dolichyl phosphate. Dolichyl diphosphate + H2O <=> Dolichyl phosphate + Orthophosphate (R01004, EC 3.6.1.43). Catalysed by dolichyldiphosphatase: LOC112522032 (112522032), LOC112520370 (112520370).
* Polyprenol => Dolichol. Dolichol + NADP+ <=> Polyprenol + NADPH + H+ (R12299, EC 1.3.1.94). Catalysed by 3-oxo-5-alpha-steroid 4-dehydrogenase 3 / polyprenol reductase: 112528787.
* ditrans,polycis-Polyprenal => Dolichal. Dolichal + NADP+ <=> ditrans,polycis-Polyprenal + NADPH + H+ (R13444, EC 1.3.1.94). Catalysed by 3-oxo-5-alpha-steroid 4-dehydrogenase 3 / polyprenol reductase: 112528787.

[Interactions and regulation (reference wiring, genes placed by orthology)]
* 112526325 [MAN1B] is linked to 112510025 [MAN1A_C]/112516576 [MAN1A_C] (relation type not given).
* 112510025 [MAN1A_C]/112516576 [MAN1A_C] is linked to 112527204 [MGAT1]/112522664 [MGAT1] (relation type not given).

[Modules complete in this genome]
* N-glycan precursor biosynthesis (M00055)
* N-glycosylation by oligosaccharyltransferase (M00072)
* N-glycan precursor trimming (M00073)
